16bestgem Scytosiphon promiscuus MALE: arachidonate biosynthesis IV (8-detaturase, lower eukaryotes)
Organism: Scytosiphon promiscuus
4 reactions and 15 genes.

1. RXN-16094
   malonyl-CoA + linoleoyl-CoA + H+ => (11Z,14Z)-3-oxoicosadienoyl-CoA + CO2 + CoA  (cytosol)
   Genes: (S_promiscuus_M_contig19_4609_1) or (S_promiscuus_M_contig39_11841_1) or (S_promiscuus_M_contig18_4300_1) or (S_promiscuus_M_contig36_11288_1) or (S_promiscuus_M_contig7_17073_1) or (S_promiscuus_M_contig36_11286_1) or (S_promiscuus_M_contig19_4657_1) or (S_promiscuus_M_contig51_15171_1)

2. RXN-16095
   (11Z,14Z)-3-oxoicosadienoyl-CoA + NADPH + H+ => (3R,11Z,14Z)-3-hydroxyicosadienoyl-CoA + NADP+  (cytosol)
   Genes: (S_promiscuus_M_contig33_10379_1) or (S_promiscuus_M_contig5_14666_1)

3. RXN-16096
   (3R,11Z,14Z)-3-hydroxyicosadienoyl-CoA => (2E,11Z,14Z)-icosatrienoyl-CoA + H2O  (cytosol)
   Genes: (S_promiscuus_M_contig9_18890_1) or (S_promiscuus_M_contig38_11619_1) or (S_promiscuus_M_contig13_2433_1)

4. RXN-16097
   (2E,11Z,14Z)-icosatrienoyl-CoA + NADPH + H+ => (11Z,14Z)-icosadienoyl-CoA + NADP+  (cytosol)
   Genes: (S_promiscuus_M_contig5_14626_1) or (S_promiscuus_M_contig3_9347_1)

Genes: S_promiscuus_M_contig19_4609_1, S_promiscuus_M_contig39_11841_1, S_promiscuus_M_contig18_4300_1, S_promiscuus_M_contig36_11288_1, S_promiscuus_M_contig7_17073_1, S_promiscuus_M_contig36_11286_1, S_promiscuus_M_contig19_4657_1, S_promiscuus_M_contig51_15171_1, S_promiscuus_M_contig33_10379_1, S_promiscuus_M_contig5_14666_1, S_promiscuus_M_contig9_18890_1, S_promiscuus_M_contig38_11619_1, S_promiscuus_M_contig13_2433_1, S_promiscuus_M_contig5_14626_1, S_promiscuus_M_contig3_9347_1